Pathway: Chloroalkane and chloroalkene degradation - Clostridium drakei
KEGG pathway cdrk00625
Organism: Clostridium drakei (Prokaryotes > Bacteria > Clostridia > Clostridium)
Derived from the reference map by orthology, which does not show that the pathway is active here.
Class: Metabolism > Xenobiotics biodegradation and metabolism

[Reactions]
- Chloroacetic acid => Glycolate. Chloroacetic acid + H2O <=> Glycolate + Hydrochloric acid (R05287, EC 3.8.1.2). Catalysed by 2-haloacid dehalogenase: B9W14_08950.
- trans-3-Chloro-2-propene-1-ol => trans-3-Chloroallyl aldehyde. trans-3-Chloro-2-propene-1-ol + NAD+ <=> trans-3-Chloroallyl aldehyde + NADH + H+ (R05233, EC 1.1.1.1). Catalysed by acetaldehyde dehydrogenase / alcohol dehydrogenase: B9W14_18215, B9W14_12495.
- cis-3-Chloro-2-propene-1-ol => cis-3-Chloroallyl aldehyde. cis-3-Chloro-2-propene-1-ol + NAD+ <=> cis-3-Chloroallyl aldehyde + NADH + H+ (R05234, EC 1.1.1.1). Catalysed by acetaldehyde dehydrogenase / alcohol dehydrogenase: B9W14_18215, B9W14_12495.
- Acetylene => Ethylene. Acetylene + Reduced ferredoxin + 2 H+ + ATP + H2O <=> Ethylene + Oxidized ferredoxin + ADP + Orthophosphate (R05496, EC 1.18.6.1). Catalysed by nitrogenase molybdenum-iron protein alpha chain: B9W14_17235, B9W14_17290; nitrogenase iron protein NifH: B9W14_14025, B9W14_14060, B9W14_17295; nitrogenase molybdenum-iron protein beta chain: B9W14_17230, B9W14_17285.

[Compounds on the reference map, across all species]
CO2; Acetyl-CoA; Glyoxylate; Formate; Formaldehyde; Acetaldehyde; Glycolate; Oxalate; 3-Oxopropanoate; CO; Ethylene glycol; Acetylene; Dichloromethane; Ethylene; Ethylene oxide; trans-1,3-Dichloropropene; cis-1,3-Dichloropropene; trans-3-Chloro-2-propene-1-ol; cis-3-Chloro-2-propene-1-ol; trans-3-Chloroallyl aldehyde; trans-3-Chloroacrylic acid; cis-3-Chloroacrylic acid; 1,2-Dichloroethane; 2-Chloroethanol; Chloroacetaldehyde; Chloroacetic acid; Tetrachloroethene; Trichloroethene; trans-1,2-Dichloroethene; cis-1,2-Dichloroethene; Vinyl chloride; Trichloroethanol; TCE epoxide; Dichloroacetate; Trichloroacetate; Chloral; cis-3-Chloroallyl aldehyde; 1,1,1-Trichloroethane; 1,1-Dichloroethane; Chloroethane; Chloroethylene oxide; 2-Hydroxyethyl-CoM; 2-Chloro-2-hydroxyethyl-CoM

[Related pathways]
- Pyruvate metabolism; Glyoxylate and dicarboxylate metabolism; Methane metabolism
